Pathway: Pentose and glucuronate interconversions - Candidatus Campylobacter infans
KEGG pathway cinf00040
Organism: Candidatus Campylobacter infans (Prokaryotes > Bacteria > Campylobacterota > Campylobacter)
Projected from a reference pathway through KEGG orthologs, so not all of it need apply to this organism.
Class: Metabolism > Carbohydrate metabolism

Reactions
UDP-glucose <=> UDP-glucuronate. UDP-glucose + H2O + 2 NAD+ <=> UDP-glucuronate + 2 NADH + 2 H+ (R00286, EC 1.1.1.22). Catalysed by UDPglucose 6-dehydrogenase: CINF_0317.
D-Glucose 1-phosphate => UDP-glucose. UTP + D-Glucose 1-phosphate <=> Diphosphate + UDP-glucose (R00289, EC 2.7.7.9). Catalysed by UTP--glucose-1-phosphate uridylyltransferase: galU (CINF_0090).
D-Ribulose 5-phosphate <=> D-Xylulose 5-phosphate (R01529, EC 5.1.3.1). Catalysed by ribulose-phosphate 3-epimerase: rpe (CINF_0756).
D-Ribulose 1-phosphate <=> Glycerone phosphate + Glycolaldehyde (R12696, EC 4.1.2.17). Catalysed by L-fuculose-phosphate aldolase: CINF_1029.
